Na+-translocating Fd:NADH oxidoreductase in Peptacetobacter hiranonis DSM 13275

Genome GCF_008151785.1 (Clostridia); 6 of 6 orthologous groups present.

- RnfA, Na+-translocating ferredoxin:NAD+ oxidoreductase RNF, RnfA subunit (COG4657; EC 7.2.1.2): KGNDJEFE_RS09565 (WP_006440817.1, 191 aa)
- RnfB, Na+-translocating ferredoxin:NAD+ oxidoreductase RNF, RnfB subunit (COG2878; EC 7.2.1.2): KGNDJEFE_RS09560 (WP_006440818.1, 323 aa)
- RnfC, Na+-translocating ferredoxin:NAD+ oxidoreductase  RNF, RnfC subunit (COG4656; EC 7.2.1.2): KGNDJEFE_RS02850 (WP_006439703.1, 433 aa), KGNDJEFE_RS02870 (WP_207634918.1, 430 aa), KGNDJEFE_RS09585 (WP_006440813.1, 447 aa)
- RnfD, Na+-translocating ferredoxin:NAD+ oxidoreductase  RNF, RnfD subunit (COG4658; EC 7.2.1.2): KGNDJEFE_RS09580 (WP_006440814.1, 326 aa)
- RnfE, Na+-translocating ferredoxin:NAD+ oxidoreductase  RNF, RnfE subunit (COG4660; EC 7.2.1.2): KGNDJEFE_RS09570 (WP_006440816.1, 197 aa)
- RnfG, Na+-translocating ferredoxin:NAD+ oxidoreductase RNF, RnfG subunit (COG4659; EC 7.2.1.2): KGNDJEFE_RS09575 (WP_006440815.1, 189 aa)
